Receptor: KLB
Organism: Pan troglodytes

Ligands in cell-cell communication lists:
- FGF19: listed by ConnectomeDB2025; inferred from the human pair; PMID 22442730
- FGF21: listed by ConnectomeDB2025; inferred from the human pair; PMID 22442730